Path2Models BMID000000140267: Arginine and proline metabolism
Organism: Korarchaeum cryptofilum (strain OPF8)
41 reactions and 53 genes.
The model assigns no subsystems; reactions are grouped by the KEGG pathway of their KEGG reaction, so a group may be only a fragment of its pathway. Arrows are two-way because the pipeline did not curate directions.

1. L-Glutamate:ammonia ligase (ADP-forming), EC 6.3.1.2
   H(+) + L-glutamine zwitterion + ADP + phosphate <=> NH4(+) + ATP + L-glutamate  (intracellular)
   Genes: KCR_RS05040 or MetaCyc_GH12_976_MONOMER
   KEGG R00253

2. L-glutamate:NAD+ oxidoreductase (deaminating), EC 1.4.1.2, 1.4.1.3, 1.4.1.4
   H2O + NAD(+) + L-glutamate <=> H(+) + NADH(2-) + NH4(+) + 2-oxoglutarate  (intracellular)
   Genes: KCR_RS00470 or gltA or KCR_RS04045 or KCR_RS04925 or KCR_RS06230 or MetaCyc_GH12_91_MONOMER
   KEGG R00243

3. L-Glutamate:NADP+ oxidoreductase (deaminating), EC 1.4.1.13, 1.4.1.2, 1.4.1.3, 1.4.1.4
   H2O + NADP(+) + L-glutamate <=> H(+) + NH4(+) + 2-oxoglutarate + NADPH  (intracellular)
   Genes: KCR_RS00470 or gltA or KCR_RS04045 or KCR_RS04925 or KCR_RS06230 or MetaCyc_GH12_91_MONOMER or MetaCyc_GH12_349_MONOMER or MetaCyc_GH12_781_MONOMER
   KEGG R00248

4. N2-Acetyl-L-ornithine:2-oxoglutarate aminotransferase, EC 2.6.1.11
   2-oxoglutarate + N(2)-acetyl-L-ornithine zwitterion <=> 2-acetamido-5-oxopentanoate + L-glutamate  (intracellular)
   Genes: KCR_RS04210 or MetaCyc_GH12_813_MONOMER or MetaCyc_GH12_830_MONOMER
   KEGG R02283

5. N-acetyl-L-glutamate-5-semialdehyde:NADP+ 5-oxidoreductase (phosphrylating), EC 1.2.1.38
   H(+) + N-acetyl-L-gamma-glutamyl phosphate(3-) + NADPH <=> 2-acetamido-5-oxopentanoate + NADP(+) + phosphate  (intracellular)
   Genes: argC or MetaCyc_GH12_809_MONOMER
   KEGG R03443

6. L-Proline:NADP+ 5-oxidoreductase, EC 1.5.1.2
   2 H(+) + (S)-1-pyrroline-5-carboxylate + NADPH <=> L-proline + NADP(+)  (intracellular)
   Genes: proC or MetaCyc_GH12_735_MONOMER
   KEGG R01251

7. trans-4-Hydroxy-L-proline:NADP+ 5-oxidoreductase, EC 1.5.1.12, 1.5.1.2
   H(+) + H(+) + NADPH + 1-pyrroline-3-hydroxy-5-carboxylate <=> NADP(+) + trans-4-hydroxy-L-proline zwitterion  (intracellular)
   Genes: proC
   KEGG R03293

8. trans-4-Hydroxy-L-proline:NAD+ 5-oxidoreductase, EC 1.5.1.12, 1.5.1.2
   H(+) + H(+) + NADH(2-) + 1-pyrroline-3-hydroxy-5-carboxylate <=> NAD(+) + trans-4-hydroxy-L-proline zwitterion  (intracellular)
   Genes: proC
   KEGG R03291

9. trans-4-Hydroxy-L-proline:(acceptor) oxidoreductase, EC 1.5.-.-, 1.5.1.12, 1.5.99.8
   H(+) + FADH2 + 1-pyrroline-3-hydroxy-5-carboxylate <=> trans-4-hydroxy-L-proline zwitterion + FAD  (intracellular)
   Genes: proC
   KEGG R03295

10. L-Proline:NAD+ 5-oxidoreductase, EC 1.5.1.2, 1.5.99.8
   H(+) + H(+) + NADH(2-) + (S)-1-pyrroline-5-carboxylate <=> L-proline + NAD(+)  (intracellular)
   Genes: proC
   KEGG R01248

11. N4-Acetylaminobutanal:NAD+ oxidoreductase, EC 1.2.1.3
   2 H(+) + NADH(2-) + 4-acetamidobutanoate <=> 4-acetamidobutanal + H2O + NAD(+)  (intracellular)
   Genes: MetaCyc_GH12_497_MONOMER
   KEGG R05050

12. N-succinyl-L-glutamate 5-semialdehyde:NAD+ oxidoreductase, EC 1.2.1.71
   2 H(+) + NADH(2-) + N-(3-carboxylatopropanoyl)-L-glutamate(3-) <=> N-succinyl-L-glutamic 5-semialdehyde(2-) + H2O + NAD(+)  (intracellular)
   Genes: MetaCyc_GH12_497_MONOMER
   KEGG R05049

13. proline racemase, EC 5.1.1.4
   D-proline zwitterion <=> L-proline  (intracellular)
   Genes: KCR_RS04155 or MetaCyc_GH12_803_MONOMER
   KEGG R01255

14. L-ornithine ammonia-lyase (cyclizing; L-proline-forming), EC 4.3.1.12
   L-ornithinium(1+) <=> L-proline + NH4(+)  (intracellular)
   Genes: KCR_RS04120 or MetaCyc_GH12_796_MONOMER
   KEGG R00671

15. ATP:carbamate phosphotransferase, EC 2.7.2.2
   2 H(+) + carbamoyl phosphate(2-) + ADP <=> CO(2) + NH4(+) + ATP  (intracellular)
   Genes: arcC or MetaCyc_GH12_1258_MONOMER
   KEGG R00150

16. S-adenosyl-L-methionine carboxy-lyase [(5-deoxy-5-adenosyl)(3-aminopropyl)methylsulfonium-forming], EC 4.1.1.50
   H(+) + S-adenosyl-L-methionine <=> CO(2) + S-adenosylmethioninaminium  (intracellular)
   Genes: speD or speD or MetaCyc_GH12_57_MONOMER
   KEGG R00178

17. S-adenosylmethioninamine:putrescine 3-aminopropyltransferase, EC 2.5.1.16
   H(+) + spermidine(3+) + 5'-S-methyl-5'-thioadenosine <=> putrescine + S-adenosylmethioninaminium  (intracellular)
   Genes: speE
   KEGG R01920

18. S-adenosylmethioninamine:spermidine 3-aminopropyltransferase, EC 2.5.1.16, 2.5.1.22
   H(+) + 5'-S-methyl-5'-thioadenosine + spermine(4+) <=> spermidine(3+) + S-adenosylmethioninaminium  (intracellular)
   Genes: speE or MetaCyc_GH12_955_MONOMER
   KEGG R02869

19. Agmatine amidinohydrolase, EC 3.5.3.11
   H2O + agmatinium(2+) <=> urea + putrescine  (intracellular)
   Genes: speB or speB or MetaCyc_GH12_289_MONOMER or MetaCyc_GH12_1299_MONOMER
   KEGG R01157

20. L-ornithine carboxy-lyase (putrescine-forming), EC 4.1.1.17
   H(+) + L-ornithinium(1+) <=> putrescine + CO(2)  (intracellular)
   Genes: KCR_RS02590
   KEGG R00670

21. Carbon-dioxide:ammonia ligase (ADP-forming,carbamate-phosphorylating), EC 6.3.4.16
   3 H(+) + carbamoyl phosphate(2-) + 2 ADP + phosphate <=> CO(2) + NH4(+) + H2O + 2 ATP  (intracellular)
   Genes: arcC
   KEGG R00149

22. 4-Guanidinobutanamide amidohydrolase, EC 3.5.1.4
   H2O + 4-guanidiniumylbutanamide(1+) <=> 4-guanidinobutanoic acid zwitterion + NH4(+)  (intracellular)
   Genes: KCR_RS05420
   KEGG R03180

23. L-Arginine iminohydrolase, EC 3.5.3.15, 3.5.3.6
   H2O + L-argininium(1+) <=> NH4(+) + L-citrulline zwitterion  (intracellular)
   Genes: KCR_RS02585
   KEGG R00552

24. L-Citrulline:L-aspartate ligase (AMP-forming), EC 6.3.4.5
   H(+) + diphosphate(3-) + AMP + (N(omega)-L-arginino)succinate(1-) <=> L-citrulline zwitterion + ATP + L-aspartate(1-)  (intracellular)
   Genes: KCR_RS00860 or MetaCyc_GH12_168_MONOMER
   KEGG R01954

25. Carbamoyl-phosphate:L-ornithine carbamoyltransferase, EC 2.1.3.3
   H(+) + L-citrulline zwitterion + phosphate <=> L-ornithinium(1+) + carbamoyl phosphate(2-)  (intracellular)
   Genes: argF or argF or MetaCyc_GH12_1343_MONOMER or MetaCyc_GH12_501_MONOMER or MetaCyc_GH12_1259_MONOMER
   KEGG R01398

26. N2-Acetyl-L-ornithine amidohydrolase, EC 3.5.1.14, 3.5.1.16
   H2O + N(2)-acetyl-L-ornithine zwitterion <=> L-ornithinium(1+) + acetate  (intracellular)
   Genes: KCR_RS07640 or MetaCyc_GH12_814_MONOMER
   KEGG R00669

27. N2-Acetyl-L-ornithine:L-glutamate N-acetyltransferase, EC 2.3.1.35
   L-ornithinium(1+) + N-acetyl-L-glutamate(2-) <=> N(2)-acetyl-L-ornithine zwitterion + L-glutamate  (intracellular)
   Genes: KCR_RS07640
   KEGG R02282

28. L-erythro-4-hydroxyglutamate:2-oxoglutarate aminotransferase, EC 2.6.1.1, 2.6.1.23
   2-oxoglutarate + 4-hydroxy-L-glutamate(1-) <=> L-glutamate + D-4-hydroxy-2-oxoglutarate  (intracellular)
   Genes: KCR_RS04925 or KCR_RS06230
   KEGG R05052

29. D-Aspartate:2-oxoglutarate aminotransferase, EC 2.6.1.21
   4-hydroxy-L-glutamate(1-) + oxaloacetate <=> D-4-hydroxy-2-oxoglutarate + D-aspartate(1-)  (intracellular)
   Genes: KCR_RS04925 or KCR_RS06230
   KEGG R05053

30. L-Glutamine amidohydrolase, EC 1.4.1.13, 1.4.7.1, 3.5.1.2, 3.5.1.38, 4.3.3.6, 6.3.5.4, 6.3.5.5
   H2O + L-glutamine zwitterion <=> NH4(+) + L-glutamate  (intracellular)
   Genes: KCR_RS05040 or MetaCyc_GH12_169_MONOMER or MetaCyc_GH12_349_MONOMER or MetaCyc_GH12_774_MONOMER or MetaCyc_GH12_781_MONOMER
   KEGG R00256

31. ATP:L-glutamate 5-phosphotransferase, EC 2.7.2.11
   ATP + L-glutamate <=> L-gamma-glutamyl phosphate(2-) + ADP  (intracellular)
   Genes: MetaCyc_GH12_1636_MONOMER
   KEGG R00239

32. acetyl-CoA:L-glutamate N-acetyltransferase, EC 2.1.4.1, 2.3.1.1
   H(+) + CoA + N-acetyl-L-glutamate(2-) <=> acetyl-CoA(4-) + L-glutamate  (intracellular)
   Genes: MetaCyc_GH12_810_MONOMER
   KEGG R00259

33. L-Ornithine:2-oxo-acid aminotransferase, EC 2.6.1.13
   L-ornithinium(1+) + 2-oxoglutarate <=> L-glutamic 5-semialdehyde zwitterion + L-glutamate  (intracellular)
   KEGG R00667

34. R03314
   H(+) + H2O + (S)-1-pyrroline-5-carboxylate <=> L-glutamic 5-semialdehyde zwitterion  (intracellular)
   KEGG R03314

35. L-Arginine amidinohydrolase, EC 3.5.3.1
   H2O + L-argininium(1+) <=> L-ornithinium(1+) + urea  (intracellular)
   Genes: MetaCyc_GH12_1299_MONOMER
   KEGG R00551

36. N-acetyl-L-citrulline amidohydrolase, EC 3.5.1.16, 3.5.1.-
   H2O + N-acetyl-L-citrullinate <=> L-citrulline zwitterion + acetate  (intracellular)
   Genes: KCR_RS07640
   KEGG R09107

37. L-Arginine,NADPH:oxygen oxidoreductase (nitric-oxide-forming), EC 1.14.13.165, 1.14.13.39
   4 H2O + 2 L-citrulline zwitterion + 2 nitric oxide + 3 NADP(+) <=> H(+) + 4 dioxygen + 3 NADPH + 2 L-argininium(1+)  (intracellular)
   Genes: KCR_RS02585
   KEGG R00557

38. 2-(Nomega-L-arginino)succinate arginine-lyase (fumarate-forming), EC 4.3.2.1
   L-argininium(1+) + fumarate(2-) <=> (N(omega)-L-arginino)succinate(1-)  (intracellular)
   Genes: argH or MetaCyc_GH12_167_MONOMER
   KEGG R01086

39. L-proline:(acceptor) oxidoreductase, EC 1.5.99.8
   H(+) + AH2 + (S)-1-pyrroline-5-carboxylate <=> L-proline + an oxidized electron acceptor  (intracellular)
   Genes: proC
   KEGG R01253

40. ATP:N-acetyl-L-glutamate 5-phosphotransferase, EC 2.7.2.8
   ATP + N-acetyl-L-glutamate(2-) <=> N-acetyl-L-gamma-glutamyl phosphate(3-) + ADP  (intracellular)
   Genes: KCR_RS04195 or MetaCyc_GH12_810_MONOMER
   KEGG R02649

41. Creatinine amidohydrolase, EC 3.5.2.10
   creatinine + H2O <=> creatine zwitterion  (intracellular)
   Genes: KCR_RS00240 or KCR_RS01510 or MetaCyc_GH12_47_MONOMER or MetaCyc_GH12_294_MONOMER
   KEGG R01884